Organism: Trinickia dabaoshanensis. Proteins placed by automatic annotation (unreviewed entries).

Sub-pathway: glycine from L-threonine
Step 1 of 2: L-threonine 3-dehydrogenase (EC 1.1.1.103). Genes: tdh (C0Z18_25055, A0A2N7VFT4)
  L-threonine + NAD(+) = (2S)-2-amino-3-oxobutanoate + NADH + H(+) [RHEA:13161]
Step 2 of 2: glycine C-acetyltransferase (EC 2.3.1.29). Genes: kbl (C0Z18_25060, A0A2N7VFR9)
  glycine + acetyl-CoA = (2S)-2-amino-3-oxobutanoate + CoA [RHEA:20736]

Pathway: L-threonine degradation via oxydo-reductase pathway (amino-acid degradation) in Trinickia dabaoshanensis.
